# Ribosome - Celeribacter ethanolicus
KEGG pathway ceh03010
Organism: Celeribacter ethanolicus (Prokaryotes > Bacteria > Alphaproteobacteria > Celeribacter)
Projected from a reference pathway through KEGG orthologs, so not all of it need apply to this organism.
Class: Genetic Information Processing > Translation

[Genes]
* rrf (CEW89_05850): 5S ribosomal RNA [K01985]
* rplK (CEW89_14995): large subunit ribosomal protein L11 [K02867]
* CEW89_15145: 50S ribosomal protein L14 [K02874]
* rplU (CEW89_01650): large subunit ribosomal protein L21 [K02888]
* CEW89_15100: 50S ribosomal protein L22 [K02890]
* CEW89_15080: 50S ribosomal protein L23 [K02892]
* CEW89_16935: 50S ribosomal protein L25 [K02897]
* rpmF (CEW89_02710): large subunit ribosomal protein L32 [K02911]
* rpmG (CEW89_19035): large subunit ribosomal protein L33 [K02913]
* CEW89_11675: 50S ribosomal protein L36 [K02919]
* rpsR (CEW89_06475): small subunit ribosomal protein S18 [K02963]
* CEW89_15095: 30S ribosomal protein S19 [K02965]
* rpsB (CEW89_03515): small subunit ribosomal protein S2 [K02967]
* rpsU (CEW89_10795): small subunit ribosomal protein S21 [K02970]
* rpsH (CEW89_15165): small subunit ribosomal protein S8 [K02994]
